Hexose metabolism in Burkholderia gladioli BSR3

Class: Carbohydrate metabolism. Proteins placed by automatic annotation (unreviewed entries).

Member: aldose 1-epimerase (EC 5.1.3.3). Genes: bgla_1g17110 (F2L8C5), bgla_2g01880 (F2LK40)
  alpha-D-glucose = beta-D-glucose [RHEA:10264]
